1206720.4 (emmamglass/ProbioticsAndWomensHealth): Arachidonic acid metabolism
Organism: Nocardia aobensis NBRC 100429
7 reactions and 4 genes.
The model file names no subsystems; reactions are grouped by the subsystem or pathway that their identifiers have in BiGG, VMH, KEGG or MetaCyc, so a group may be only a fragment of its pathway.
The model names genes by KEGG entries, such as nno:NONO_c03350. These are probably homologs, not this organism's own genes.

reaction | equation | compartment | EC | gene rule | PMID
Glutathione: 15-HPETE oxidoreductase | 2 GSH + 15(S)-HPETE => Oxidized glutathione + 15(S)-HETE + H2O | cytosol | 1.11.1.9 | nno:NONO_c03350 | -
Glutathione: 5-HPETE oxidoreductase | 5(S)-HPETE + 2 GSH => 5-HETE + H2O + Oxidized glutathione | cytosol | 1.11.1.9 | nno:NONO_c03350 | -
5,6-EET hydrolase | 5,6-DHET => 5,6-EET + H2O | cytosol | 3.3.2.10 | tbh:Tbon_07320 or sch:Sphch_3450 | -
11,12-EET hydrolase | 11,12-DHET => 11,12-EET + H2O | cytosol | 3.3.2.10 | tbh:Tbon_07320 or sch:Sphch_3450 | -
8,9-EET hydrolase | 8,9-DHET => 8,9-EET + H2O | cytosol | 3.3.2.10 | tbh:Tbon_07320 or sch:Sphch_3450 | -
14,15-EET hydrolase | 14,15-DHET => 14,15-EET + H2O | cytosol | 3.3.2.10 | tbh:Tbon_07320 or sch:Sphch_3450 | -
(5Z,13E)-(15S)-9alpha,11alpha,15-trihydroxyprosta-5,13- | Dinoprostone + NADPH + H+ <=> PGF2a + NADP | cytosol | 1.1.1.184, 1.1.1.189 | scu:SCE1572_17400 | -

Genes: nno:NONO_c03350, tbh:Tbon_07320, sch:Sphch_3450, scu:SCE1572_17400